Organism: Mycolicibacterium anyangense. Proteins placed by automatic annotation (unreviewed entries).

Member: ribonucleoside-diphosphate reductase (EC 1.17.4.1). Genes: MANY_03010 (A0A6N4W4H0), nrdF2 (MANY_03090, A0A6N4W4H8)
  a 2'-deoxyribonucleoside 5'-diphosphate + [thioredoxin]-disulfide + H2O = a ribonucleoside 5'-diphosphate + [thioredoxin]-dithiol [RHEA:23252]

Pathway: DNA replication (genetic information processing) in Mycolicibacterium anyangense.
